Hypericibacter-adhaerens (paromita98/RECONSTRUCTION-OF-GENOME-SCALE-METABOLIC-MODEL): glycolysis IV (plant cytosol)
Organism: Hypericibacter adhaerens
37 reactions and 11 genes.

1. 2-phospho-D-glycerate hydro-lyase (phosphoenolpyruvate-forming), EC 4.2.1.11
   2-Phospho-D-glycerate <-> H2O + Phosphoenolpyruvate  (cytosol)
   Genes: NZ_CP042582_1_2537377_2536100 or NZ_CP042582_1_3350804_3352039

2. ATP:pyruvate 2-O-phosphotransferase, EC 2.7.1.40
   H+ + ADP + Phosphoenolpyruvate -> Pyruvate + ATP  (cytosol)
   Genes: NZ_CP042582_1_4466086_4467474

3. GTP:pyruvate 2-O-phosphotransferase, EC 2.7.1.40
   H+ + Phosphoenolpyruvate + GDP -> Pyruvate + GTP  (cytosol)
   Genes: NZ_CP042582_1_4466086_4467474

4. CTP:pyruvate 2-O-phosphotransferase, EC 2.7.1.40
   H+ + Phosphoenolpyruvate + CDP -> Pyruvate + CTP  (cytosol)
   Genes: NZ_CP042582_1_4466086_4467474

5. CTP:D-fructose-6-phosphate 1-phosphotransferase, EC 2.7.1.11
   CTP + D-fructose-6-phosphate -> H+ + CDP + D-fructose-1,6-bisphosphate  (cytosol)
   Genes: NZ_CP042582_1_4424311_4423241

6. D-fructose-1,6-bisphosphate D-glyceraldehyde-3-phosphate-lyase (glycerone-phosphate-forming), EC 4.1.2.13, 4.1.2.7
   D-fructose-1,6-bisphosphate <-> Glycerone-phosphate + Glyceraldehyde3-phosphate  (cytosol)

7. D-glyceraldehyde-3-phosphate aldose-ketose-isomerase, EC 5.3.1.1
   Glyceraldehyde3-phosphate <-> Glycerone-phosphate  (cytosol)
   Genes: NZ_CP042582_1_2544143_2543394

8. Sedoheptulose 1,7-bisphosphate D-glyceraldehyde-3-phosphate-lyase, EC 4.1.2.13, 4.1.2.7
   Sedoheptulose 1,7-bisphosphate <-> Glycerone-phosphate + D-Erythrose4-phosphate  (cytosol)

9. D-Fructose 1-phosphate D-glyceraldehyde-3-phosphate-lyase, EC 4.1.2.13, 4.1.2.7
   D-fructose-1-phosphate <-> Glycerone-phosphate + D-Glyceraldehyde  (cytosol)

10. beta-D-fructose-1,6-bisphosphate D-glyceraldehyde-3-phosphate-lyase (glycerone-phosphate-forming), EC 4.1.2.13, 4.1.2.7
   1,6-di-O-phosphonato-beta-D-fructofuranose <-> Glycerone-phosphate + Glyceraldehyde3-phosphate  (cytosol)

11. D-glyceraldehyde 3-phosphate:NADP+ oxidoreductase, EC 1.2.1.9
   H2O + NADP + Glyceraldehyde3-phosphate -> 2 H+ + 3-Phosphoglycerate + NADPH  (cytosol)
   Genes: NZ_CP042582_1_1793928_1795355 or NZ_CP042582_1_2965602_2967047 or NZ_CP042582_1_4076537_4075089

12. ATP:3-phospho-D-glycerate 1-phosphotransferase, EC 2.7.2.3
   3-Phosphoglycerate + ATP <-> ADP + 1,3-Bisphospho-D-glycerate  (cytosol)
   Genes: NZ_CP042582_1_5305672_5304482

13. D-Glyceraldehyde-3-phosphate:NAD+ oxidoreductase(phosphorylating), EC 1.2.1.12
   Phosphate + NAD + Glyceraldehyde3-phosphate <-> H+ + NADH + 1,3-Bisphospho-D-glycerate  (cytosol)
   Genes: NZ_CP042582_1_4393162_4394172

14. 2-Phospho-D-glycerate 2,3-phosphomutase, EC 5.4.2.12
   2-Phospho-D-glycerate <-> 3-Phosphoglycerate  (cytosol)
   Genes: NZ_CP042582_1_5194472_5195986

15. CTP:Sedoheptulose 7-phosphate 1-phosphotransferase, EC 2.7.1.11
   CTP + Sedoheptulose7-phosphate -> H+ + CDP + Sedoheptulose 1,7-bisphosphate  (cytosol)
   Genes: NZ_CP042582_1_4424311_4423241

16. CTP:D-Tagatose 6-phosphate 1-phosphotransferase, EC 2.7.1.11
   CTP + D-Tagatose 6-phosphate -> H+ + CDP + D-Tagatose 1,6-biphosphate  (cytosol)
   Genes: NZ_CP042582_1_4424311_4423241

17. CTP:D-fructose-6-phosphate 1-phosphotransferase, EC 2.7.1.11
   CTP + 6-O-phosphonato-beta-D-fructofuranose -> H+ + CDP + 1,6-di-O-phosphonato-beta-D-fructofuranose  (cytosol)
   Genes: NZ_CP042582_1_4424311_4423241

18. UTP:pyruvate 2-O-phosphotransferase, EC 2.7.1.40
   H+ + UDP + Phosphoenolpyruvate -> Pyruvate + UTP  (cytosol)
   Genes: NZ_CP042582_1_4466086_4467474

19. UTP:D-fructose-6-phosphate 1-phosphotransferase, EC 2.7.1.11
   UTP + D-fructose-6-phosphate -> H+ + UDP + D-fructose-1,6-bisphosphate  (cytosol)
   Genes: NZ_CP042582_1_4424311_4423241

20. UTP:Sedoheptulose 7-phosphate 1-phosphotransferase, EC 2.7.1.11
   UTP + Sedoheptulose7-phosphate -> H+ + UDP + Sedoheptulose 1,7-bisphosphate  (cytosol)
   Genes: NZ_CP042582_1_4424311_4423241

21. UTP:D-Tagatose 6-phosphate 1-phosphotransferase, EC 2.7.1.11
   UTP + D-Tagatose 6-phosphate -> H+ + UDP + D-Tagatose 1,6-biphosphate  (cytosol)
   Genes: NZ_CP042582_1_4424311_4423241

22. UTP:D-fructose-6-phosphate 1-phosphotransferase, EC 2.7.1.11
   UTP + 6-O-phosphonato-beta-D-fructofuranose -> H+ + UDP + 1,6-di-O-phosphonato-beta-D-fructofuranose  (cytosol)
   Genes: NZ_CP042582_1_4424311_4423241

23. ITP:pyruvate 2-O-phosphotransferase, EC 2.7.1.40
   H+ + Phosphoenolpyruvate + IDP -> Pyruvate + ITP  (cytosol)
   Genes: NZ_CP042582_1_4466086_4467474

24. ITP:D-fructose-6-phosphate 1-phosphotransferase, EC 2.7.1.11
   ITP + D-fructose-6-phosphate -> H+ + IDP + D-fructose-1,6-bisphosphate  (cytosol)
   Genes: NZ_CP042582_1_4424311_4423241

25. ITP:Sedoheptulose 7-phosphate 1-phosphotransferase, EC 2.7.1.11
   ITP + Sedoheptulose7-phosphate -> H+ + IDP + Sedoheptulose 1,7-bisphosphate  (cytosol)
   Genes: NZ_CP042582_1_4424311_4423241

26. ITP:D-Tagatose 6-phosphate 1-phosphotransferase, EC 2.7.1.11
   ITP + D-Tagatose 6-phosphate -> H+ + IDP + D-Tagatose 1,6-biphosphate  (cytosol)
   Genes: NZ_CP042582_1_4424311_4423241

27. ITP:D-fructose-6-phosphate 1-phosphotransferase, EC 2.7.1.11
   ITP + 6-O-phosphonato-beta-D-fructofuranose -> H+ + IDP + 1,6-di-O-phosphonato-beta-D-fructofuranose  (cytosol)
   Genes: NZ_CP042582_1_4424311_4423241

28. dATP:pyruvate 2-O-phosphotransferase, EC 2.7.1.40
   H+ + Phosphoenolpyruvate + dADP -> Pyruvate + dATP  (cytosol)
   Genes: NZ_CP042582_1_4466086_4467474

29. dGTP:pyruvate 2-O-phosphotransferase, EC 2.7.1.40
   H+ + Phosphoenolpyruvate + dGDP -> Pyruvate + dGTP  (cytosol)
   Genes: NZ_CP042582_1_4466086_4467474

30. NTP:pyruvate O2-phosphotransferase, EC 2.7.1.40
   H+ + Phosphoenolpyruvate + NDP -> Pyruvate + NTP  (cytosol)
   Genes: NZ_CP042582_1_4466086_4467474

31. ATP:D-fructose-6-phosphate 1-phosphotransferase, EC 2.7.1.11
   ATP + D-fructose-6-phosphate -> H+ + ADP + D-fructose-1,6-bisphosphate  (cytosol)
   Genes: NZ_CP042582_1_4424311_4423241

32. diphosphate:D-fructose-6-phosphate 1-phosphotransferase, EC 2.7.1.90
   PPi + D-fructose-6-phosphate -> Phosphate + H+ + D-fructose-1,6-bisphosphate  (cytosol)
   Genes: NZ_CP042582_1_4424311_4423241

33. ATP:Sedoheptulose 7-phosphate 1-phosphotransferase, EC 2.7.1.11
   ATP + Sedoheptulose7-phosphate -> H+ + ADP + Sedoheptulose 1,7-bisphosphate  (cytosol)
   Genes: NZ_CP042582_1_4424311_4423241

34. ATP:D-tagatose-6-phosphate 1-phosphotransferase, EC 2.7.1.11
   ATP + D-Tagatose 6-phosphate -> H+ + ADP + D-Tagatose 1,6-biphosphate  (cytosol)
   Genes: NZ_CP042582_1_4424311_4423241

35. 3-Phospho-D-erythronate hydro-lyase, EC 4.2.1.11
   3-Phospho-D-erythronate <-> H2O + Phosphoenol-4-deoxy-3-tetrulosonate  (cytosol)
   Genes: NZ_CP042582_1_2537377_2536100 or NZ_CP042582_1_3350804_3352039

36. diphosphate:beta-D-fructose-6-phosphate 1-phosphotransferase, EC 2.7.1.90
   PPi + 6-O-phosphonato-beta-D-fructofuranose -> Phosphate + H+ + 1,6-di-O-phosphonato-beta-D-fructofuranose  (cytosol)
   Genes: NZ_CP042582_1_4424311_4423241

37. ATP:D-fructose-6-phosphate 1-phosphotransferase, EC 2.7.1.11
   ATP + 6-O-phosphonato-beta-D-fructofuranose -> H+ + ADP + 1,6-di-O-phosphonato-beta-D-fructofuranose  (cytosol)
   Genes: NZ_CP042582_1_4424311_4423241